# Valine, leucine and isoleucine degradation - Methanocorpusculum labreanum
KEGG pathway mla00280
Organism: Methanocorpusculum labreanum (Prokaryotes > Archaea > Methanobacteriota > Methanocorpusculum)
Projected from a reference pathway through KEGG orthologs, so not all of it need apply to this organism.
Class: Metabolism > Amino acid metabolism

[Reactions]
- L-Leucine <=> 4-Methyl-2-oxopentanoate. L-Leucine + 2-Oxoglutarate <=> 4-Methyl-2-oxopentanoate + L-Glutamate (R01090, EC 2.6.1.42). Catalysed by branched-chain amino acid aminotransferase: Mlab_0476.
- Enzyme N6-(dihydrolipoyl)lysine => Enzyme N6-(lipoyl)lysine. Enzyme N6-(dihydrolipoyl)lysine + NAD+ <=> Enzyme N6-(lipoyl)lysine + NADH + H+ (R07618, EC 1.8.1.4). Catalysed by dihydrolipoyl dehydrogenase: Mlab_1355.
- Acetyl-CoA <=> Acetoacetyl-CoA. 2 Acetyl-CoA <=> CoA + Acetoacetyl-CoA (R00238, EC 2.3.1.9). Catalysed by acetyl-CoA C-acetyltransferase: Mlab_1626.
- Acetyl-CoA + Acetoacetyl-CoA => (S)-3-Hydroxy-3-methylglutaryl-CoA. (S)-3-Hydroxy-3-methylglutaryl-CoA + CoA <=> Acetyl-CoA + H2O + Acetoacetyl-CoA (R01978, EC 2.3.3.10). Catalysed by hydroxymethylglutaryl-CoA synthase: Mlab_1627.
- (S)-Methylmalonate semialdehyde => Methylmalonate. (S)-Methylmalonate semialdehyde + NAD+ + H2O <=> Methylmalonate + NADH + H+ (R03869, EC 1.2.1.3). Catalysed by aldehyde dehydrogenase (NAD+): Mlab_0388.
- L-Valine <=> 3-Methyl-2-oxobutanoic acid. L-Valine + 2-Oxoglutarate <=> 3-Methyl-2-oxobutanoic acid + L-Glutamate (R01214, EC 2.6.1.42). Catalysed by branched-chain amino acid aminotransferase: Mlab_0476.
- L-Isoleucine <=> (S)-3-Methyl-2-oxopentanoic acid. L-Isoleucine + 2-Oxoglutarate <=> (S)-3-Methyl-2-oxopentanoic acid + L-Glutamate (R02199, EC 2.6.1.42). Catalysed by branched-chain amino acid aminotransferase: Mlab_0476.
